EMBL GEMs Pelagicola litorisediminis CECT 8287: Transport, Outer Membrane
Organism: Pelagicola litorisediminis CECT 8287
28 reactions and 7 genes.
The model file names no subsystems; reactions are grouped by the subsystem or pathway that their identifiers have in BiGG, VMH, KEGG or MetaCyc, so a group may be only a fragment of its pathway.

- 2-Dehydro-D-gluconate [extracellular space] <=> 2-Dehydro-D-gluconate [periplasm]. Ketogluconate transport via diffusion  extracellular to periplasm, no gene assigned.
- 3-Methylbutanoic acid [extracellular space] <=> 3-Methylbutanoic acid [periplasm]. 3-methylbutanoic acid transport via diffusion (extracellular to periplasm), encoded by WP_085893518.1.
- 3-Oxoadipate [extracellular space] <=> 3-Oxoadipate [periplasm]. 3OXOADPt LPAREN ex RPAREN, no gene assigned.
- 4-Hydroxybenzaldehyde [extracellular space] <=> 4-Hydroxybenzaldehyde [periplasm]. 4-hydroxybenzaldehyde transport via diffusion (extracellular to periplasm), encoded by WP_085893518.1.
- 4-Hydroxybenzoate [extracellular space] <=> 4-Hydroxybenzoate [periplasm]. 4-Hydroxybenzoate transport (extracellular), encoded by WP_085893518.1.
- Adenosine [extracellular space] <=> Adenosine [periplasm]. Adenosine transport via diffusion (extracellular to periplasm), no gene assigned.
- Arsenate [extracellular space] <=> Arsenate [periplasm]. Arsenate transporter (extracellular to periplasm), encoded by WP_085893518.1.
- Butanol [extracellular space] <=> Butanol [periplasm]. Butanol transport via diffusion (extracellular to periplasm), encoded by WP_085893518.1.
- Benzaldehyde [periplasm] <=> Benzaldehyde [extracellular space]. Benzaldehyde transport via diffusion (Extra-organism to periplasm), encoded by WP_085893518.1.
- Dodecanoate (n-C12:0) [extracellular space] => Dodecanoate (n-C12:0) [periplasm]. Fatty acid (dodecanoate) transport via facilitated irreversible diffusion (extracellular to periplasm), encoded by WP_085890679.1.
- Fe-enterobactin [extracellular space] + H+ [periplasm] => H+ [cytosol] + Fe-enterobactin [periplasm]. Fe-enterobactin transport via ton system (extracellular), no gene assigned.
- Guanine [extracellular space] <=> Guanine [periplasm]. Guanine transport via diffusion (extracellular to periplasm), encoded by WP_085893518.1.
- Hexadecanoate (n-C16:0) [extracellular space] => Hexadecanoate (n-C16:0) [periplasm]. Hexadecanoate transport via facilitated irreversible diffusion (extracellular to periplasm), encoded by WP_085890679.1.
- Hexadecenoate (n-C16:1) [extracellular space] => Hexadecenoate (n-C16:1) [periplasm]. Hexadecenoate transport via facilitated irreversible diffusion (extracellular to periplasm), encoded by WP_085890679.1.
- Isobutyrate [extracellular space] <=> Isobutyrate [periplasm]. Isobutyrate transport via diffusion (extracellular to periplasm), encoded by WP_085893518.1.
- KDO(2)-lipid IV(A) [periplasm] => KDO(2)-lipid IV(A) [extracellular space]. KDO(2)-lipid IV A transport via vector (periplasm to extracellular), no gene assigned.
- Octadecanoate (n-C18:0) [extracellular space] => Octadecanoate (n-C18:0) [periplasm]. Octadecanoate transport via facilitated irreversible diffusion (extracellular to periplasm), encoded by WP_085890679.1.
- Octadecenoate (n-C18:1) [extracellular space] => Octadecenoate (n-C18:1) [periplasm]. Octadecenoate (n-C18:1) transport via facilitated irreversible diffusion (extracellular to periplasm), encoded by WP_085890679.1.
- Oxalate [extracellular space] <=> Oxalate [periplasm]. Oxalate:Formate antiporter (extracellular to periplasm), encoded by WP_085893518.1.
- H+ [periplasm] + Salmochelin-S4-Fe-III [extracellular space] => H+ [cytosol] + Salmochelin-S4-Fe-III [periplasm]. Salmochelin S4 Fe III transport via ton system extracellular, no gene assigned.
- Toluene [extracellular space] <=> Toluene [periplasm]. Toluene  outer membrane porin transport, encoded by WP_085893518.1.
- Tetradecanoate (n-C14:0) [extracellular space] => Tetradecanoate (n-C14:0) [periplasm]. Tetradecanoate transport via facilitated irreversible diffusion (extracellular to periplasm), encoded by WP_085890679.1.
- Tetradecenoate (n-C14:1) [extracellular space] => Tetradecenoate (n-C14:1) [periplasm]. Tetradecenoate transport via facilitated irreversible diffusion (extracellular to periplasm), encoded by WP_085890679.1.
- Uridine [extracellular space] <=> Uridine [periplasm]. Uridine transport via diffusion (extracellular to periplasm), no gene assigned.
- Novobiocin [extracellular space] <=> Novobiocin [periplasm]. Novobiocin transport via diffusion (extracellular to periplasm), spontaneous (no gene).
- H+ [periplasm] + Novobiocin [periplasm] => H+ [cytosol] + Novobiocin [extracellular space]. Novobiocin transport via TolC system, encoded by (WP_085890481.1 and WP_085890482.1 and WP_085892122.1) or (WP_085890481.1 and WP_085890482.1 and WP_085894065.1) or (WP_085890481.1 and WP_085892010.1 and WP_085892122.1).
- Rifampin [extracellular space] <=> Rifampin [periplasm]. Rifampin transport via diffusion (extracellular to periplasm), spontaneous (no gene).
- H+ [periplasm] + Rifampin [periplasm] => H+ [cytosol] + Rifampin [extracellular space]. Rifampin transport via TolC system, encoded by (WP_085890481.1 and WP_085890482.1 and WP_085892122.1) or (WP_085890481.1 and WP_085890482.1 and WP_085894065.1) or (WP_085890481.1 and WP_085892010.1 and WP_085892122.1).

Genes: WP_085893518.1, WP_085890679.1, WP_085890481.1, WP_085890482.1, WP_085892122.1, WP_085894065.1, WP_085892010.1